Organism: Asparagus officinalis
Source: MapMan bin assignment (PLAZA 5.0)

Genes assigned to this bin (1):
- evm.TU.AsparagusV1_08.2807.V1.1

MapMan bin: RNA processing > RNA modification > thiolation > CTU1-URM1 pathway > CTU1-CTU2 tRNA thiouridylase complex > component CTU1
Identifier: 16.5.5.1.4.1
Parent bin: RNA processing > RNA modification > thiolation > CTU1-URM1 pathway > CTU1-CTU2 tRNA thiouridylase complex
